Cell cycle organisation > cell cycle control > regulation > MuvB/DREAM regulatory complexes > component TCX5/6
Prasinoderma coloniale, MapMan bin assignment (PLAZA 5.0)

Identifier: 13.1.2.1.3
Parent bin: Cell cycle organisation > cell cycle control > regulation > MuvB/DREAM regulatory complexes

Genes assigned to this bin (2):
- PRCOL_00000447
- PRCOL_00005643
